UDP-alpha-D-glucuronate biosynthesis in Neoroseomonas alkaliterrae

Class: Nucleotide-sugar biosynthesis. Proteins placed by automatic annotation (unreviewed entries).

Sub-pathway: UDP-alpha-D-glucuronate from UDP-alpha-D-glucose
Step 1 of 1: UDP-glucose 6-dehydrogenase (EC 1.1.1.22). Genes: FHS88_001350 (A0A840XKT4)
  UDP-alpha-D-glucose + 2 NAD(+) + H2O = UDP-alpha-D-glucuronate + 2 NADH + 3 H(+) [RHEA:23596]
